Pathway: Terpenoid backbone biosynthesis - Mycobacterium malmoense
KEGG pathway mmam00900
Organism: Mycobacterium malmoense (Prokaryotes > Bacteria > Actinomycetota > Mycobacterium)
Genes are placed on KEGG's reference pathway by orthology. The organism may not use every step.
Class: Metabolism > Metabolism of terpenoids and polyketides

Terpenoids, also known as isoprenoids, are a large class of natural products consisting of isoprene (C5) units. There are two biosynthetic pathways, the mevalonate pathway and the non-mevalonate pathway or the MEP/DOXP pathway, for the terpenoid building blocks: isopentenyl diphosphate (IPP) and dimethylallyl diphosphate (DMAPP). The action of prenyltransferases then generates higher-order building blocks: geranyl diphosphate (GPP), farsenyl diphosphate (FPP), and geranylgeranyl diphosphate (GGPP), which are the precursors of monoterpenoids (C10), sesquiterpenoids (C15), and diterpenoids (C20), respectively. Condensation of these building blocks gives rise to the precursors of sterols (C30) and carotenoids (C40). The MEP/DOXP pathway is absent in higher animals and fungi, but in green plants the MEP/DOXP and mevalonate pathways co-exist in separate cellular compartments. The MEP/DOXP pathway, operating in the plastids, is responsible for the formation of essential oil monoterpenes and linalyl acetate, some sesquiterpenes, diterpenes, and carotenoids and phytol. The mevalonate pathway, operating in the cytosol, gives rise to triterpenes, sterols, and most sesquiterpenes.

C5 isoprenoid biosynthesis, non-mevalonate pathway (module M00096, partly present)
1) D-Glyceraldehyde 3-phosphate + Pyruvate <=> 1-Deoxy-D-xylulose 5-phosphate. Pyruvate + D-Glyceraldehyde 3-phosphate <=> 1-Deoxy-D-xylulose 5-phosphate + CO2 (R05636, EC 2.2.1.7). Catalysed by 1-deoxy-D-xylulose-5-phosphate synthase: dxs (K3U93_09025).
2) 1-Deoxy-D-xylulose 5-phosphate => 2-C-Methyl-D-erythritol 4-phosphate. 2-C-Methyl-D-erythritol 4-phosphate + NADP+ <=> 1-Deoxy-D-xylulose 5-phosphate + NADPH + H+ (R05688, EC 1.1.1.267). Catalysed by 1-deoxy-D-xylulose-5-phosphate reductoisomerase: dxr (K3U93_08150).
3) 2-C-Methyl-D-erythritol 4-phosphate => 4-(Cytidine 5'-diphospho)-2-C-methyl-D-erythritol. 2-C-Methyl-D-erythritol 4-phosphate + CTP <=> 4-(Cytidine 5'-diphospho)-2-C-methyl-D-erythritol + Diphosphate (R05633, EC 2.7.7.60). Catalysed by 2-C-methyl-D-erythritol 4-phosphate cytidylyltransferase: ispD (K3U93_22775).
4) 4-(Cytidine 5'-diphospho)-2-C-methyl-D-erythritol => 2-Phospho-4-(cytidine 5'-diphospho)-2-C-methyl-D-erythritol. 4-(Cytidine 5'-diphospho)-2-C-methyl-D-erythritol + ATP <=> 2-Phospho-4-(cytidine 5'-diphospho)-2-C-methyl-D-erythritol + ADP (R05634, EC 2.7.1.148). Catalysed by 4-diphosphocytidyl-2-C-methyl-D-erythritol kinase: K3U93_19425.
5) 2-Phospho-4-(cytidine 5'-diphospho)-2-C-methyl-D-erythritol => 2-C-Methyl-D-erythritol 2,4-cyclodiphosphate. 2-Phospho-4-(cytidine 5'-diphospho)-2-C-methyl-D-erythritol <=> 2-C-Methyl-D-erythritol 2,4-cyclodiphosphate + CMP (R05637, EC 4.6.1.12). Catalysed by 2-C-methyl-D-erythritol 2,4-cyclodiphosphate synthase: ispF (K3U93_22770).
6) 2-C-Methyl-D-erythritol 2,4-cyclodiphosphate => 1-Hydroxy-2-methyl-2-butenyl 4-diphosphate. 2-C-Methyl-D-erythritol 2,4-cyclodiphosphate + 2 Reduced ferredoxin <=> 1-Hydroxy-2-methyl-2-butenyl 4-diphosphate + H2O + 2 Oxidized ferredoxin (R08689, EC 1.17.7.1). Catalysed by (E)-4-hydroxy-3-methylbut-2-enyl-diphosphate synthase: ispG (K3U93_08160). Alternatively: 1-Hydroxy-2-methyl-2-butenyl 4-diphosphate + H2O + Oxidized flavodoxin <=> 2-C-Methyl-D-erythritol 2,4-cyclodiphosphate + Reduced flavodoxin (R10859, EC 1.17.7.3). Catalysed by (E)-4-hydroxy-3-methylbut-2-enyl-diphosphate synthase: ispG.
7) 1-Hydroxy-2-methyl-2-butenyl 4-diphosphate => Isopentenyl diphosphate. 1-Hydroxy-2-methyl-2-butenyl 4-diphosphate + 2 Reduced ferredoxin + 2 H+ <=> Isopentenyl diphosphate + 2 Oxidized ferredoxin + H2O (R05884, EC 1.17.7.4). Catalysed by 4-hydroxy-3-methylbut-2-en-1-yl diphosphate reductase: K3U93_18990.
8) Isopentenyl diphosphate <=> Dimethylallyl diphosphate. Reaction R01123. No gene is listed for this step.

C10-C20 isoprenoid biosynthesis, bacteria (module M00364, partly present)
1) Dimethylallyl diphosphate + Isopentenyl diphosphate => Geranyl diphosphate. Dimethylallyl diphosphate + Isopentenyl diphosphate <=> Diphosphate + Geranyl diphosphate (R01658, EC 2.5.1.1). Catalysed by geranylgeranyl diphosphate synthase, type I: K3U93_14335.
2) Geranyl diphosphate + Isopentenyl diphosphate => trans,trans-Farnesyl diphosphate. Geranyl diphosphate + Isopentenyl diphosphate <=> Diphosphate + trans,trans-Farnesyl diphosphate (R02003, EC 2.5.1.10). Catalysed by geranylgeranyl diphosphate synthase, type I: K3U93_14335.
3) trans,trans-Farnesyl diphosphate + Isopentenyl diphosphate => Geranylgeranyl diphosphate. trans,trans-Farnesyl diphosphate + Isopentenyl diphosphate <=> Diphosphate + Geranylgeranyl diphosphate (R02061, EC 2.5.1.29). Catalysed by geranylgeranyl diphosphate synthase, type I: K3U93_14335.

Further reactions
* Acetyl-CoA <=> Acetoacetyl-CoA. 2 Acetyl-CoA <=> CoA + Acetoacetyl-CoA (R00238, EC 2.3.1.9). Catalysed by acetyl-CoA C-acetyltransferase: K3U93_17270, K3U93_17425, K3U93_19150, K3U93_22410, K3U93_22530, K3U93_22620, K3U93_02230, K3U93_03825, K3U93_12685, K3U93_17150.
* Geranyl diphosphate + Isopentenyl diphosphate => 2-cis,6-trans-Farnesyl diphosphate. Geranyl diphosphate + Isopentenyl diphosphate <=> 2-cis,6-trans-Farnesyl diphosphate + Diphosphate (R08528, EC 2.5.1.68). Catalysed by short-chain Z-isoprenyl diphosphate synthase: K3U93_19090.
* 2-cis,6-trans-Farnesyl diphosphate => trans,octacis-Decaprenyl diphosphate. 2-cis,6-trans-Farnesyl diphosphate + 7 Isopentenyl diphosphate <=> trans,octacis-Decaprenyl diphosphate + 7 Diphosphate (R09244, EC 2.5.1.86). Catalysed by trans,polycis-decaprenyl diphosphate synthase: K3U93_15655.
* 1-Hydroxy-2-methyl-2-butenyl 4-diphosphate => Dimethylallyl diphosphate. Dimethylallyl diphosphate + 2 Oxidized ferredoxin + H2O <=> 1-Hydroxy-2-methyl-2-butenyl 4-diphosphate + 2 Reduced ferredoxin + 2 H+ (R08210, EC 1.17.7.4). Catalysed by 4-hydroxy-3-methylbut-2-en-1-yl diphosphate reductase: K3U93_18990.
